EMBL GEMs Leucobacter komagatae VKM ST2845: Nucleotide Metabolism
Organism: Leucobacter komagatae VKM ST2845
3 reactions and 3 genes.
The model file names no subsystems; reactions are grouped by the subsystem or pathway that their identifiers have in BiGG, VMH, KEGG or MetaCyc, so a group may be only a fragment of its pathway.

reaction | equation | compartment | EC | gene rule | PMID
ADK2: Adenylate kinase (Inorganic triphosphate) | AMP + Inorganic triphosphate <=> ADP + Diphosphate | cytosol | 2.7.4.3 | WP_042544397.1 | -
CTPS1: CTP synthase  NH3 | ATP + Ammonium + UTP => ADP + CTP + 2 H+ + Phosphate | cytosol | 6.3.4.2 | WP_042543691.1 | -
MCSNAH: 5-Methylcytosine aminohydrolase | H+ + H2O + 5-Methylcytosine <=> Ammonium + Thymine | cytosol | 3.5.4.1 | WP_084767148.1 | -

Genes: WP_042544397.1, WP_042543691.1, WP_084767148.1